Acetyl-CoA biosynthesis in Vibrio ouci

Class: Metabolic intermediate biosynthesis. Proteins placed by automatic annotation (unreviewed entries).

Sub-pathway: acetyl-CoA from acetate
Step 1 of 2: acetate kinase (EC 2.7.2.1). Genes: ackA (ELS82_18445, A0A4Y8WB38), ackA (ELS82_01080, A0A4Y8WL46)
  acetate + ATP = acetyl phosphate + ADP [RHEA:11352]
Step 2 of 2: phosphate acetyltransferase (EC 2.3.1.8). Genes: ELS82_01085 (A0A4Y8WLT9)
  acetyl-CoA + phosphate = acetyl phosphate + CoA [RHEA:19521]
